Pathway: Cationic antimicrobial peptide (CAMP) resistance - Maribacter hydrothermalis
KEGG pathway mart01503
Organism: Maribacter hydrothermalis (Prokaryotes > Bacteria > Bacteroidota > Maribacter)
Genes are placed on KEGG's reference pathway by orthology. The organism may not use every step.
Class: Human Diseases > Drug resistance: antimicrobial

## Interactions and regulation (reference wiring, genes placed by orthology)
  BTR34_02360 [acrA]/BTR34_07525 [acrA]/BTR34_07560 [acrA] binds BTR34_02355 [acrB].
  The complex of BTR34_02360 [acrA]/BTR34_07525 [acrA]/BTR34_07560 [acrA] + BTR34_02355 [acrB] binds BTR34_06495 [tolC] group (BTR34_06495 [tolC], BTR34_11200 [tolC], BTR34_17465 [tolC], BTR34_09475 [tolC], BTR34_05675 [tolC], BTR34_02350 [tolC]).
  BTR34_16890 [lpxA] activates KDO2-lipid A.

## Genes
  BTR34_01915: hypothetical protein [K01448; EC 3.5.1.28]
  BTR34_14695: N-acetylmuramoyl-L-alanine amidase [K01448; EC 3.5.1.28]
  BTR34_06030: N-acetylmuramoyl-L-alanine amidase [K01448; EC 3.5.1.28]
  BTR34_00040: serine protease [K04771; EC 3.4.21.107]
  BTR34_14430: peptidylprolyl isomerase [K03767; EC 5.2.1.8]
  BTR34_13195: peptidylprolyl isomerase [K03767; EC 5.2.1.8]
  BTR34_02360: efflux transporter periplasmic adaptor subunit [K03585]
  BTR34_07525: efflux transporter periplasmic adaptor subunit [K03585]
  BTR34_07560: efflux transporter periplasmic adaptor subunit [K03585]
  BTR34_02355: acriflavin resistance protein [K18138]
  BTR34_06495: transporter [K12340]
  BTR34_11200: transporter [K12340]
  BTR34_17465: hypothetical protein [K12340]
  BTR34_09475: transporter [K12340]
  BTR34_05675: transporter [K12340]
  BTR34_02350: transporter [K12340]
  BTR34_16890: acyl-[acyl-carrier-protein]--UDP-N-acetylglucosamine O-acyltransferase [K00677; EC 2.3.1.129]
